Nucleotide metabolism > purines > extracellular ATP > nucleoside hydrolase (NSH3)
Cenchrus purpureus, MapMan bin assignment (PLAZA 5.0)

Identifier: 6.1.6.4
Parent bin: Nucleotide metabolism > purines > extracellular ATP

Genes assigned to this bin (10):
GWHGAORA002922 GWHGAORA002928 GWHGAORA002930 GWHGAORA002944 GWHGAORA007469 GWHGAORA037911 GWHGAORA037912 GWHGAORA037914 GWHGAORA037925 GWHGAORA048341
